Gut microbiome atlas model msp_0870: Tryptophan metabolism
Organism: unclassified Barnesiellaceae (metagenomic species pangenome msp_0870)
10 reactions.
The model file names no subsystems; reactions are grouped by the subsystem or pathway that their identifiers have in BiGG, VMH, KEGG or MetaCyc, so a group may be only a fragment of its pathway.

1. L-Tryotophan indole-lyase (deaminating) (rxn00473), EC 4.1.99.1
   H2O + L-Tryptophan -> NH3 + Pyruvate + indol  (cytosol)

2. N-Formylanthranilate amidohydrolase (rxn00729), EC 3.5.1.9
   H2O + Formylanthranilate <-> Formate + H+ + Anthranilate  (cytosol)

3. N-Formyl-L-kynurenine amidohydrolase (rxn01437), EC 3.5.1.9
   H2O + N-Formylkynurenine <-> Formate + H+ + L-Kynurenine  (cytosol)

4. Aryl-formylamine amidohydrolase (rxn03362), EC 3.5.1.9
   H2O + 5-Hydroxy-N-formylkynurenine <-> Formate + H+ + 5-Hydroxykynurenine  (cytosol)

5. L-Kynurenine:2-oxoglutarate aminotransferase (rxn01435), EC 2.6.1.7
   2-Oxoglutarate + L-Kynurenine <-> L-Glutamate + 4-(2-Aminophenyl)-2,4-dioxobutanoate  (cytosol)

6. 3-Hydroxy-L-kynurenine:2-oxoglutarate aminotransferase (rxn02912), EC 2.6.1.7
   2-Oxoglutarate + 3-Hydroxy-L-kynurenine <-> L-Glutamate + 4-(2-Amino-3-hydroxyphenyl)-2,4-dioxobutanoate  (cytosol)

7. Indole-3-acetaldehyde:NAD+ oxidoreductase (rxn01937), EC 1.2.1.3
   H2O + NAD + Indoleacetaldehyde -> NADH + 2 H+ + Indoleacetate  (cytosol)

8. Indole-3-acetamide amidohydrolase (rxn02222), EC 3.5.1.4
   H2O + Indole-3-acetamide -> NH3 + Indoleacetate  (cytosol)

9. 2-Amino-3-carboxymuconate semialdehyde carboxy-lyase (rxn03003), EC 4.1.1.45
   2 H+ + 2-Amino-3-carboxymuconate semialdehyde <-> CO2 + 2-Aminomuconate semialdehyde  (cytosol)

10. 5-Hydroxyindoleacetaldehyde:NAD+ oxidoreductase (rxn03354), EC 1.2.1.3
   H2O + NAD + 5-Hydroxyindoleacetaldehyde -> NADH + 2 H+ + 5-Hydroxyindoleacetate  (cytosol)